KBase model GCF_001042715.1, a genome-scale metabolic model of Andreesenella acetica: subsystems with one or two reactions
The model file names no subsystems; reactions are grouped by the subsystem or pathway that their identifiers have in BiGG, VMH, KEGG or MetaCyc, so a group may be only a fragment of its pathway.

Benzoate degradation
- NADP + (S)-3-Hydroxybutyryl-CoA ⇌ NADPH + H+ + Acetoacetyl-CoA in the cytosol. (S)-3-Hydroxybutanoyl-CoA:NADP+ oxidoreductase (EC 1.1.1.157), encoded by CACET_RS02110.
- H+ + 4-Carboxymuconolactone → CO2 + 3-oxoadipate-enol-lactone in the cytosol. 4-Carboxymuconolactone carboxy-lyase (EC 4.1.1.44), encoded by CACET_RS01385.

Cysteine Metabolism
- H2O + ATP + GTP + Sulfate ⇌ Phosphate + PPi + GDP + H+ + APS in the cytosol. Sulfate adenyltransferase, encoded by CACET_RS06580 and CACET_RS06585.
- H2S2O3 + O-Acetyl-L-serine + trdrd → Acetate + H+ + Sulfite + L-Cysteine + trdox in the cytosol. O3-acetyl-L-serine:thiosulfate 2-amino-2-carboxyethyltransferase (reducing, L-cysteine-forming) (EC 2.5.1.47, 2.5.1.49), encoded by CACET_RS07860 and CACET_RS06550 and CACET_RS05715.

S-adenosyl-L-methionine cycle I
- S-Ribosylhomocysteine → Homocysteine + 4-5-dihydroxy-2-3-pentanedione in the cytosol. S-ribosylhomocysteine lyase (EC 4.4.1.21), encoded by CACET_RS07915.

(aminomethyl)phosphonate degradation
- H2O + PPi → 2 Phosphate + H+ in the cytosol. diphosphate phosphohydrolase (EC 3.6.1.1), encoded by CACET_RS18145.

Tryptophan metabolism
- O2 + L-Tryptophan → H2O + CO2 + Indole-3-acetamide in the cytosol. L-Tryptophan:oxygen 2-oxidoreductase(decarboxylating) (EC 1.13.12.3), encoded by CACET_RS10775.
- H2O + L-Tryptophan → NH3 + Pyruvate + indol in the cytosol. L-tryptophan indole-lyase (deaminating; pyruvate-forming) (EC 4.1.99.1), encoded by CACET_RS15870.

Taurine and hypotaurine metabolism
- ATP + Acetate ⇌ ADP + Acetylphosphate in the cytosol. ATP:acetate phosphotransferase (EC 2.7.2.1, 2.7.2.15), encoded by CACET_RS10125.

Transport, Vacuolar
- H2O [cytosol] → H2O [extracellular space]. H2Ot5, no gene assigned.
- L-Glutamate [extracellular space] + H+ [extracellular space] ⇌ L-Glutamate [cytosol] + H+ [cytosol]. GLUt2, encoded by CACET_RS06945.

Purine and Pyrimidine Biosynthesis
- S-Dihydroorotate + Menaquinone 8 → Orotate + Menaquinol 8 in the cytosol. dihydroorotic acid (menaquinone-8) (EC 1.3.3.1), encoded by CACET_RS16295 and CACET_RS09210 and CACET_RS16300.

Fatty Acid Degradation
- 2 Acetyl-CoA ⇌ CoA + Acetoacetyl-CoA in the cytosol. Acetyl-CoA:acetyl-CoA C-acetyltransferase (EC 2.3.1.9), encoded by CACET_RS02120 or CACET_RS02120.

poly(ribitol phosphate) wall teichoic acid biosynthesis I (B. subtilis)
- UDP-N-acetyl-D-mannosamine + Undecaprenyl diphospho N-acetyl-glucosamine ⇌ UDP + N-Acetyl-beta-D-mannosaminyl-1,4-N-acetyl-D- glucosaminyldiphosphoundecaprenol in the cytosol. UDP-N-acetyl-D-mannosamine:N-acetyl-beta-D-glucosaminyldiphosphoundecaprenol beta-1,4-N-acetylmannosaminyltransferase (EC 2.4.1.187), encoded by CACET_RS16135.

Sulfur metabolism
- APS + FADH2 → FAD + AMP + 2 H+ + Sulfite in the cytosol. AMP,sulfite:acceptor oxidoreductase (adenosine-5'-phosphosulfate-forming) (EC 1.8.99.2), encoded by CACET_RS06570 and CACET_RS06575.

Teichoic acid biosynthesis
- Isopentenyldiphosphate + all-trans-Hexaprenyl diphosphate → PPi + H+ + all-trans-Heptaprenyl diphosphate in the cytosol. trans-hexaprenyltranstransferase (EC 2.5.1.-, 2.5.1.30), encoded by CACET_RS07990.

superpathway of phospholipid biosynthesis I (bacteria)
- Glycerol-3-phosphate + strcoa → CoA + 1-octadecanoyl-sn-glycerol 3-phosphate in the cytosol. acyl-CoA:sn-glycerol-3-phosphate 1-O-acyltransferase (EC 2.3.1.15), encoded by CACET_RS10545.

Carbon fixation in photosynthetic organisms
- Sedoheptulose 1,7-bisphosphate ⇌ Glycerone-phosphate + D-Erythrose4-phosphate in the cytosol. Sedoheptulose 1,7-bisphosphate D-glyceraldehyde-3-phosphate-lyase (EC 4.1.2.-, 4.1.2.13), encoded by CACET_RS13695 and CACET_RS14955.
- D-fructose-6-phosphate + Glyceraldehyde3-phosphate ⇌ D-Xylulose5-phosphate + D-Erythrose4-phosphate in the cytosol. D-Fructose 6-phosphate:D-glyceraldehyde-3-phosphate glycolaldehyde transferase (EC 2.2.1.1), encoded by CACET_RS16120 or CACET_RS16125.

Peptidoglycan Metabolism
- ATP + NH3 + Undecaprenyl-diphospho-N-acetylmuramoyl-(N-acetylglucosamine)-L-alanyl-D-glutamyl-L-lysyl-D-alanyl-D-alanine → ADP + Phosphate + H+ + Undecaprenyl-diphospho-N-acetylmuramoyl-(N-acetylglucosamine)-L-alanyl-D-glutaminyl-L-lysyl-D-alanyl-D-alanine in the cytosol. Undecaprenyl-diphospho-N-acetylmuramoyl-(N-acetylglucosamine)- (EC 6.3.1.2), encoded by CACET_RS11800 and CACET_RS03970.

Galactose metabolism
- ATP + D-Tagatose 6-phosphate ⇌ ADP + H+ + D-Tagatose 1,6-biphosphate in the cytosol. ATP:D-tagatose-6-phosphate 1-phosphotransferase (EC 2.7.1.11, 2.7.1.144, 2.7.1.56), encoded by CACET_RS06735 or CACET_RS15750.
- UDP-glucose ⇌ UDP-galactose in the cytosol. UDPglucose 4-epimerase (EC 5.1.3.2), encoded by CACET_RS12355.

Naphthalene degradation
- Fumarate + 2-Methylnaphthalene → Naphthyl-2-methyl-succinic acid in the cytosol. rxn04712 (EC 4.1.99.-), encoded by CACET_RS18170.

Butanoate metabolism
- NAD + BDOH ⇌ NADH + H+ + ACTN in the cytosol. (R,R)-Butane-2,3-diol:NAD+ oxidoreductase (EC 1.1.1.4), encoded by CACET_RS02430.
- ATP + Butyrate ⇌ ADP + Butanoylphosphate in the cytosol. ATP:butanoate 1-phosphotransferase (EC 2.7.2.7), encoded by CACET_RS17010 and CACET_RS17020 and CACET_RS18505.

Lipoic acid metabolism
- ATP + Lipoate ⇌ PPi + Lipoyl-AMP in the cytosol. ATP:lipoate adenylyltransferase (EC 2.7.7.63), encoded by CACET_RS12395.

superoxide radicals degradation
- 2 H+ + 2 O2- → O2 + H2O2 in the cytosol. Superoxide:superoxide oxidoreductase (EC 1.15.1.1), encoded by CACET_RS17835.

superpathway of chorismate metabolism
- H2O + GTP → Formate + H+ + 7,8-Dihydroneopterin 3'-triphosphate in the cytosol. GTP 7,8-8,9-dihydrolase (EC 3.5.4.16), encoded by CACET_RS04530.
- 1-4-Dihydroxy-2-naphthoate + Farnesylfarnesylgeraniol → CO2 + PPi + 2-Demethylmenaquinol 8 in the cytosol. 1,4-dihydroxy-2-naphthoate octaprenyltransferase (EC 2.5.1.74), no gene assigned.

Citric Acid Cycle
- Fumarate + Menaquinol 8 ⇌ Succinate + Menaquinone 8 in the cytosol. fumarate reductase (EC 1.3.99.1), encoded by CACET_RS12180 and CACET_RS04015 and CACET_RS16425 and CACET_RS04010 and CACET_RS11390.
- Fumarate + 2-Demethylmenaquinol 8 ⇌ Succinate + 2-Demethylmenaquinone 8 in the cytosol. fumarate reductase (EC 1.3.99.1), encoded by CACET_RS12180 and CACET_RS04015 and CACET_RS16425 and CACET_RS04010 and CACET_RS11390.

Oxidoreduction of electron transfer metabolites
- NADH [cytosol] + 4.5 H+ [cytosol] + Ubiquinone-8 [cytosol] ⇌ NAD [cytosol] + 3.5 H+ [extracellular space] + Ubiquinol-8 [cytosol]. NADH dehydrogenase (ubiquinone-8 & 3.5 protons) (EC 1.6.5.3), encoded by CACET_RS03555.

rubber biosynthesis
- Isopentenyldiphosphate + Farnesyldiphosphate → PPi + H+ + trans,trans,cis-Geranylgeranyl diphosphate in the cytosol. Farnesyl diphosphate:Isopentenyl diphosphate farnesyl cistransferase (EC 2.5.1.-), encoded by CACET_RS09750 and CACET_RS09480.

Glutathione metabolism
- H2O + Cys-Gly ⇌ Glycine + L-Cysteine in the cytosol. L-cysteinylglycine dipeptidase (EC 3.4.11.1, 3.4.11.2, 3.4.11.23), encoded by CACET_RS17525 or CACET_RS08965.
- L-Glutamate + Cys-Gly → H2O + GSH in the cytosol. glutathione gamma-glutamylaminopeptidase (EC 2.3.2.2, 3.4.19.13), no gene assigned.

Lipopolysaccharide biosynthesis
- UDP-3-O-(beta-hydroxymyristoyl)-D-glucosamine + HMA → UDP-2,3-bis(3-hydroxytetradecanoyl)glucosamine + ACP in the cytosol. (3R)-3-hydroxymyristoyl-[acyl-carrier protein]:UDP-3-O-[(3R)-3-hydroxymyristoyl]-alpha-D-glucosamine N-acetyltransferase (EC 2.3.1.191), encoded by CACET_RS11350.

heterolactic fermentation
- NAD + 6-Phospho-D-gluconate ⇌ NADH + CO2 + D-Ribulose5-phosphate in the cytosol. rxn11040 (EC 1.1.1.343, 1.1.1.44), encoded by CACET_RS10930.

ATP biosynthesis
- ADP [cytosol] + Phosphate [cytosol] + 4 H+ [extracellular space] ⇌ H2O [cytosol] + ATP [cytosol] + 3 H+ [cytosol]. F(1)-ATPase (EC 3.6.3.14, 7.1.2.2), encoded by CACET_RS01080 and CACET_RS01085 and CACET_RS01070 and CACET_RS01075 and CACET_RS01090.

adenosylcobalamin biosynthesis II (aerobic)
- S-Adenosyl-L-methionine + UroporphyrinogenIII ⇌ S-Adenosyl-homocysteine + H+ + Precorrin 1 in the cytosol. S-adenosyl-L-methionine:uroporphyrinogen-III C-methyltransferase (EC 2.1.1.107), encoded by CACET_RS00250.
- S-Adenosyl-L-methionine + Precorrin 1 ⇌ S-Adenosyl-homocysteine + Precorrin 2 in the cytosol. S-adenosyl-L-methionine:precorrin-1 C-methyltransferase (EC 2.1.1.107), encoded by CACET_RS00250.

D-Alanine metabolism
- L-Alanine ⇌ D-Alanine in the cytosol. alanine racemase (EC 5.1.1.1), encoded by CACET_RS16165.
- ATP + 2 D-Alanine → ADP + Phosphate + H+ + Ala-Ala in the cytosol. D-AlanineD-Alanine ligase (ADP-forming) (EC 6.3.2.4), no gene assigned.

Synthesis and degradation of ketone bodies
- Succinyl-CoA + Acetoacetate ⇌ Succinate + Acetoacetyl-CoA in the cytosol. succinyl-CoA:acetoacetate CoA-transferase (EC 2.8.3.5), encoded by CACET_RS02090 and CACET_RS02095.

acetoin degradation
- NAD + CoA + ACTN ⇌ NADH + Acetyl-CoA + H+ + Acetaldehyde in the cytosol. acetyl-CoA:acetoin O-acetyltransferase (EC 2.3.1.190), encoded by CACET_RS02460 and CACET_RS02470 and CACET_RS02475 and CACET_RS02455.

ophiobolin F biosynthesis
- Isopentenyldiphosphate + Geranylgeranyl diphosphate → PPi + H+ + pendp in the cytosol. geranylgeranyl-diphosphate:isopentenyl-diphosphate transtransferase (EC 2.5.1.81), encoded by CACET_RS07990.

enterobacterial common antigen biosynthesis
- UDP-N-acetylglucosamine + Undecaprenylphosphate ⇌ UMP + Undecaprenyl diphospho N-acetyl-glucosamine in the cytosol. UDP-N-acetyl-D-glucosamine:undecaprenyl-phosphate N-acetyl-D-glucosamine phosphotransferase (EC 2.7.8.33), encoded by CACET_RS09115 and CACET_RS01030.

aerobic respiration I (cytochrome c)
- Succinate + Ubiquinone-8 ⇌ Fumarate + Ubiquinol-8 in the cytosol. fumarate reductase complex (i.e. FRD, involved in anaerobic respiration, repressed in aerobic respiration) (EC 1.3.5.1, 1.3.99.1), encoded by CACET_RS12180 and CACET_RS04015 and CACET_RS16425 and CACET_RS04010 and CACET_RS11390.

Quinone Biosynthesis
- Isopentenyldiphosphate + pendp → PPi + H+ + all-trans-Hexaprenyl diphosphate in the cytosol. PPTT (EC 2.5.1.-, 2.5.1.33), encoded by CACET_RS07990.

Selenocompound metabolism
- H2O + ATP + Selenide ⇌ Phosphate + AMP + 2 H+ + Selenophosphate in the cytosol. ATP:selenide, water phosphotransferase (EC 2.7.9.3), encoded by CACET_RS08170.

Transport, extracellular
- Phosphate [extracellular space] + 3 Na+ [extracellular space] ⇌ Phosphate [cytosol] + 3 Na+ [cytosol]. phosphate transport in/out via three Na+ symporter (EC 2.A.58.-.-), encoded by CACET_RS03075 and CACET_RS03930.
- Ca2+ [extracellular space] + H+ [cytosol] → Ca2+ [cytosol] + H+ [extracellular space]. calcium transport in/out via proton antiporter (EC 2.A.19.-.-), no gene assigned.

Methionine and cysteine metabolism
- Succinate + H+ + Cystathionine ⇌ L-Cysteine + O-Succinyl-L-homoserine in the cytosol. O-Succinyl-L-homoserine succinate-lyase (adding cysteine) (EC 2.5.1.48), encoded by CACET_RS12070.

Central Metabolism
- CO2 + H+ + Succinyl-CoA + Reducedferredoxin ⇌ CoA + 2-Oxoglutarate + Oxidizedferredoxin in the cytosol. 2-oxoglutarate synthase (rev) (EC 1.2.7.3), encoded by (CACET_RS18495 and CACET_RS16995) or CACET_RS16985 or (CACET_RS18490 and CACET_RS16990) or (CACET_RS17000 and CACET_RS12415 and CACET_RS18500).

Carbon fixation pathways in prokaryotes
- Fumarate + FADH2 → FAD + Succinate + H+ in the cytosol. Succinate:(acceptor) oxidoreductase (EC 1.3.99.1), encoded by CACET_RS12180 and CACET_RS04015 and CACET_RS16425 and CACET_RS04010 and CACET_RS11390.

Channel-type facilitator
- H+ [extracellular space] + K+ [cytosol] ⇌ H+ [cytosol] + K+ [extracellular space]. potassium transport out via proton antiport (EC 2.A.37.-.-), encoded by (CACET_RS05845 and CACET_RS04935) or (CACET_RS04940 and CACET_RS05850 and CACET_RS05840).

Biosynthesis of siderophore group nonribosomal peptides
- Isochorismate → Pyruvate + SALC in the cytosol. isochorismate pyruvate-lyase (salicylate-forming) (EC 4.2.99.21), encoded by CACET_RS18170.

Nucleotide Metabolism
- AMP + Triphosphate ⇌ ADP + PPi in the cytosol. adenylate kinase (Inorganic triphosphate), encoded by CACET_RS17530.

superpathway of histidine, purine, and pyrimidine biosynthesis
- S-Dihydroorotate + Ubiquinone-8 → Orotate + Ubiquinol-8 in the cytosol. (S)-dihydroorotate:quinone oxidoreductase (EC 1.3.3.1, 1.3.5.2), encoded by CACET_RS16295 and CACET_RS09210 and CACET_RS16300.

Transport, Outer Membrane Porin
- K+ [extracellular space] ⇌ K+ [cytosol]. Potassium uptake (EC 1.A.1.-.-), encoded by CACET_RS00135.

sedoheptulose bisphosphate bypass
- ATP + Sedoheptulose7-phosphate ⇌ ADP + H+ + Sedoheptulose 1,7-bisphosphate in the cytosol. ATP:Sedoheptulose 7-phosphate 1-phosphotransferase (EC 2.7.1.11), encoded by CACET_RS15750.

pentose phosphate pathway (oxidative branch) I
- NADP + D-glucose-6-phosphate ⇌ NADPH + H+ + 6-phospho-D-glucono-1-5-lactone in the cytosol. D-glucose-6-phosphate:NADP+ 1-oxidoreductase (EC 1.1.1.363, 1.1.1.49), encoded by CACET_RS10925.

Fatty Acid Metabolism
- 7 H2O + ATP + 7 NAD + 8 CoA + 6 FAD + hexadecenoate → 7 NADH + PPi + AMP + 8 Acetyl-CoA + 2 H+ + 6 FADH2 in the cytosol. Fatty acid oxidation (n-C16:1), no gene assigned.

L-leucine degradation I
- NAD + CoA + 4MOP → NADH + CO2 + Isovaleryl-CoA in the cytosol. 4-methyl-2-oxopentanoate:NAD+ oxidoreductase (CoA-mehtylpropanoylating) (EC 1.2.1.25), no gene assigned.

Fatty acid synthesis
- 13 NADPH + Acetyl-CoA + 19 H+ + 7 Malonyl-CoA → 6 H2O + 13 NADP + 8 CoA + 7 CO2 + hexadecenoate in the cytosol. b-ketoacyl synthetase (n-C16:1), no gene assigned.
- 16 NADPH + 15 H+ + Acetoacetyl-ACP + 7 Malonyl-acyl-carrierprotein- → 8 H2O + 16 NADP + 7 CO2 + 7 ACP + Octadecanoyl-ACP in the cytosol. Fatty acid biosynthesis (n-C18:0), no gene assigned.

L-isoleucine degradation I
- NAD + CoA + 3MOP → NADH + CO2 + 2-Methylbutyryl-CoA in the cytosol. (S)-3-methyl-2-oxopentanoate:NAD+ 2-oxidoreductase (CoA-methylbutanoylating) (EC 1.2.1.-, 1.2.1.25), no gene assigned.

L-lysine biosynthesis I
- Pyruvate + L-Aspartate4-semialdehyde → 2 H2O + H+ + Dihydrodipicolinate in the cytosol. L-Aspartate-4-semialdehyde hydro-lyase (adding pyruvate and cyclizing) (EC 4.2.1.52), no gene assigned.

Valine, leucine, and isoleucine metabolism
- NAD + 2-Isopropylmalate → NADH + CO2 + 4MOP in the cytosol. 3-isopropylmalate dehydrogenase, no gene assigned.